Pathway: Ether lipid metabolism - Athene cunicularia (burrowing owl)
KEGG pathway acun00565
Organism: Athene cunicularia (burrowing owl) (Eukaryotes > Animals > Birds > Strigiformes)
Genes are placed on KEGG's reference pathway by orthology. The organism may not use every step.
Only part of this genome's gene assignments is listed here.
Class: Metabolism > Lipid metabolism

## Sulfoglycolipids biosynthesis, ceramide/1-alkyl-2-acylglycerol => sulfatide/seminolipid (module M00067, complete in this genome)
1. N-Acylsphingosine => Galactosylceramide. UDP-alpha-D-galactose + N-Acylsphingosine <=> UDP + Galactosylceramide (R01500, EC 2.4.1.47). Catalysed by ceramide galactosyltransferase: UGT8 (113479767), 113481588.
2. Galactosylceramide => Sulfatide. 3'-Phosphoadenylyl sulfate + Galactosylceramide <=> Adenosine 3',5'-bisphosphate + Sulfatide (R04017, EC 2.8.2.11). Catalysed by galactosylceramide sulfotransferase: GAL3ST1 (113486106).
3. New starting compound: 1-Alkyl-2-acylglycerol => Galactosyl-1-alkyl-2-acylglycerol. 1-Alkyl-2-acylglycerol + UDP-alpha-D-galactose <=> Galactosyl-1-alkyl-2-acylglycerol + UDP (R10804, EC 2.4.1.47). Catalysed by ceramide galactosyltransferase: UGT8, 113481588.
4. Galactosyl-1-alkyl-2-acylglycerol => Seminolipid. 3'-Phosphoadenylyl sulfate + Galactosyl-1-alkyl-2-acylglycerol <=> Adenosine 3',5'-bisphosphate + Seminolipid (R10805, EC 2.8.2.11). Catalysed by galactosylceramide sulfotransferase: GAL3ST1.

## Further reactions
1-(1-Alkenyl)-sn-glycero-3-phosphocholine => sn-Glycero-3-phosphocholine. 1-(1-Alkenyl)-sn-glycero-3-phosphocholine + H2O <=> Aldehyde + sn-Glycero-3-phosphocholine (R02745, EC 3.3.2.2). Catalysed by alkenylglycerophosphocholine hydrolase: TMEM86A (113480970).
sn-Glycero-3-phosphoethanolamine => 1-(1-Alkenyl)-sn-glycero-3-phosphoethanolamine. 1-(1-Alkenyl)-sn-glycero-3-phosphoethanolamine + H2O <=> Aldehyde + sn-Glycero-3-phosphoethanolamine (R03415, EC 3.3.2.2). Catalysed by alkenylglycerophosphocholine hydrolase: TMEM86A.
O-1-Alk-1-enyl-2-acyl-sn-glycero-3-phosphoethanolamine => 1-(1-Alkenyl)-sn-glycero-3-phosphoethanolamine. O-1-Alk-1-enyl-2-acyl-sn-glycero-3-phosphoethanolamine + H2O <=> 1-(1-Alkenyl)-sn-glycero-3-phosphoethanolamine + Carboxylate (R07379, EC 3.1.1.4). Catalysed by secretory phospholipase A2: 113477123, PLA2G12A (113479787), PLA2G12B (113481889), PLA2G10 (113485579), PLA2G1B (113486162), PROCA1 (113487318), 113487842, 113487843, 113487844, 113487873; phospholipase B1, membrane-associated: PLB1 (113477931); cytosolic phospholipase A2: 113480509, 113480512, 113480580, 113480581, 113480582, 113480583, 113480584, 113480746, PLA2G4F (113480878), PLA2G4A (113483072), PLA2G4C (113488417); calcium-independent phospholipase A2: PLA2G6 (113491295).
1-(1-Alkenyl)-sn-glycero-3-phosphoethanolamine => 1-(1-Alkenyl)-sn-glycerol. 1-(1-Alkenyl)-sn-glycero-3-phosphoethanolamine + H2O <=> 1-(1-Alkenyl)-sn-glycerol + Ethanolamine phosphate (R07380, EC 3.1.4.-). Catalysed by ectonucleotide pyrophosphatase/phosphodiesterase family member 6: ENPP6 (113479335).
1-(1-Alkenyl)-sn-glycero-3-phosphoethanolamine => 1-(1-Alkenyl)-sn-glycero-3-phosphate. 1-(1-Alkenyl)-sn-glycero-3-phosphoethanolamine + H2O <=> 1-(1-Alkenyl)-sn-glycero-3-phosphate + Ethanolamine (R07388, EC 3.1.4.39). Catalysed by ectonucleotide pyrophosphatase/phosphodiesterase family member 2: ENPP2 (113477054); lysophospholipase D: GDPD1 (113487219).
O-1-Alk-1-enyl-2-acyl-sn-glycero-3-phosphoethanolamine <=> 1-Alkenyl-2-acylglycerol. O-1-Alk-1-enyl-2-acyl-sn-glycero-3-phosphoethanolamine + CMP <=> 1-Alkenyl-2-acylglycerol + CDP-ethanolamine (R07384, EC 2.7.8.1). Catalysed by ethanolaminephosphotransferase: 113476040, SELENOI (113478317); choline/ethanolamine phosphotransferase: CEPT1 (113489052).
O-1-Alk-1-enyl-2-acyl-sn-glycero-3-phosphoethanolamine => 2-Acyl-1-(1-alkenyl)-sn-glycero-3-phosphate. O-1-Alk-1-enyl-2-acyl-sn-glycero-3-phosphoethanolamine + H2O <=> 2-Acyl-1-(1-alkenyl)-sn-glycero-3-phosphate + Ethanolamine (R07385, EC 3.1.4.4). Catalysed by phospholipase D1/2: PLD1 (113483342); phospholipase D3/4: PLD4 (113480639), PLD3 (113490820).
1-Alkyl-2-acetyl-sn-glycerol => 2-Acetyl-1-alkyl-sn-glycero-3-phosphocholine. CDP-choline + 1-Alkyl-2-acetyl-sn-glycerol <=> CMP + 2-Acetyl-1-alkyl-sn-glycero-3-phosphocholine (R04321, EC 2.7.8.2). Catalysed by diacylglycerol cholinephosphotransferase: CHPT1 (113488607); choline/ethanolamine phosphotransferase: CEPT1.
2-Acetyl-1-alkyl-sn-glycero-3-phosphocholine => 1-Organyl-2-lyso-sn-glycero-3-phosphocholine. 2-Acetyl-1-alkyl-sn-glycero-3-phosphocholine + H2O <=> 1-Organyl-2-lyso-sn-glycero-3-phosphocholine + Acetate (R04452, EC 3.1.1.47). Catalysed by platelet-activating factor acetylhydrolase: PLA2G7 (113478262), PAFAH2 (113488188); platelet-activating factor acetylhydrolase IB subunit alpha: PAFAH1B1 (113487098); platelet-activating factor acetylhydrolase IB subunit beta/gamma: PAFAH1B2 (113488536).
1-Organyl-2-lyso-sn-glycero-3-phosphocholine => 2-Acetyl-1-alkyl-sn-glycero-3-phosphocholine. Acetyl-CoA + 1-Organyl-2-lyso-sn-glycero-3-phosphocholine <=> CoA + 2-Acetyl-1-alkyl-sn-glycero-3-phosphocholine (R03437, EC 2.3.1.67). Catalysed by lysophosphatidylcholine acyltransferase / lyso-PAF acetyltransferase: LPCAT1 (113476828), LPCAT2 (113484431).
1-Organyl-2-lyso-sn-glycero-3-phosphocholine => 1-Radyl-2-acyl-sn-glycero-3-phosphocholine. Acyl-CoA + 1-Organyl-2-lyso-sn-glycero-3-phosphocholine <=> CoA + 1-Radyl-2-acyl-sn-glycero-3-phosphocholine (R03438, EC 2.3.1.23). Catalysed by lysophosphatidylcholine acyltransferase / lyso-PAF acetyltransferase: LPCAT1, LPCAT2.
1-Radyl-2-acyl-sn-glycero-3-phosphocholine => 1-Organyl-2-lyso-sn-glycero-3-phosphocholine. 1-Radyl-2-acyl-sn-glycero-3-phosphocholine + H2O <=> 1-Organyl-2-lyso-sn-glycero-3-phosphocholine + Carboxylate (R07387, EC 3.1.1.4). Catalysed by secretory phospholipase A2: 113477123, PLA2G12A, PLA2G12B, PLA2G10, PLA2G1B, PROCA1, 113487842, 113487843, 113487844, 113487873; phospholipase B1, membrane-associated: PLB1; cytosolic phospholipase A2: 113480509, 113480512, 113480580, 113480581, 113480582, 113480583, 113480584, 113480746, PLA2G4F, PLA2G4A, PLA2G4C; calcium-independent phospholipase A2: PLA2G6.
2-Acyl-1-alkyl-sn-glycero-3-phosphate => 1-Alkyl-2-acylglycerol. 2-Acyl-1-alkyl-sn-glycero-3-phosphate + H2O <=> 1-Alkyl-2-acylglycerol + Orthophosphate (R04162, EC 3.1.3.4). Catalysed by phospholipid phosphatase: PLPP3 (113482802), PLPP2 (113489374), PLPP1 (113489583).
1-Alkyl-2-acylglycerol => 1-Alkyl-2-acylglycerophosphoethanolamine. CDP-ethanolamine + 1-Alkyl-2-acylglycerol <=> CMP + 1-Alkyl-2-acylglycerophosphoethanolamine (R06364, EC 2.7.8.1). Catalysed by ethanolaminephosphotransferase: 113476040, SELENOI; choline/ethanolamine phosphotransferase: CEPT1.
1-Alkyl-2-acylglycerophosphoethanolamine => O-1-Alk-1-enyl-2-acyl-sn-glycero-3-phosphoethanolamine. 1-Alkyl-2-acylglycerophosphoethanolamine + 2 Ferrocytochrome b5 + Oxygen + 2 H+ <=> O-1-Alk-1-enyl-2-acyl-sn-glycero-3-phosphoethanolamine + 2 Ferricytochrome b5 + 2 H2O (R04571, EC 1.14.19.77). Catalysed by plasmanylethanolamine desaturase: PEDS1 (113487638).
1-Alkyl-2-acylglycerol => 1-Radyl-2-acyl-sn-glycero-3-phosphocholine. 1-Alkyl-2-acylglycerol + CDP-choline <=> 1-Radyl-2-acyl-sn-glycero-3-phosphocholine + CMP (R07389, EC 2.7.8.2). Catalysed by diacylglycerol cholinephosphotransferase: CHPT1; choline/ethanolamine phosphotransferase: CEPT1.
Acylglycerone phosphate => O-Alkylglycerone phosphate. Acylglycerone phosphate + Long-chain alcohol <=> O-Alkylglycerone phosphate + Long-chain acid anion (R04311, EC 2.5.1.26). Catalysed by alkyldihydroxyacetonephosphate synthase: AGPS (113482099).

## Modules complete in this genome
Sulfoglycolipids biosynthesis, ceramide/1-alkyl-2-acylglycerol => sulfatide/seminolipid (M00067)
